Malonyl-CoA biosynthesis in Ruegeria meonggei

Class: Lipid metabolism. Proteins placed by automatic annotation (unreviewed entries).

Sub-pathway: malonyl-CoA from acetyl-CoA
Step 1 of 1: biotin carboxylase (EC 6.3.4.14). Genes: accC (RUM8411_04160, A0A1X7ACG3)
  N(6)-biotinyl-L-lysyl-[protein] + hydrogencarbonate + ATP = N(6)-carboxybiotinyl-L-lysyl-[protein] + ADP + phosphate + H(+) [RHEA:13501]
Step 1 of 1: acetyl-CoA carboxytransferase (EC 2.1.3.15). Genes: accD (RUM8411_01671, A0A1X6Z1Z2), accA (RUM8411_03909, A0A1X7A9U4)
  N(6)-carboxybiotinyl-L-lysyl-[protein] + acetyl-CoA = N(6)-biotinyl-L-lysyl-[protein] + malonyl-CoA [RHEA:54728]
